D-ribose degradation in Maudiozyma saulgeensis

Class: Carbohydrate metabolism. Proteins placed by automatic annotation (unreviewed entries).

Sub-pathway: D-ribose 5-phosphate from beta-D-ribopyranose
Step 2 of 2: ribokinase (EC 2.7.1.15). Genes: RBK1 (KASA_0N00847G, A0A1X7R379)
  D-ribose + ATP = D-ribose 5-phosphate + ADP + H(+) [RHEA:13697]
